Polyprenyl Metabolism in Paracoccus solventivorans DSM 6637
Subsystem of EMBL GEMs Paracoccus solventivorans DSM 6637, a genome-scale metabolic model of Paracoccus solventivorans DSM 6637. It holds 3 reactions and 2 genes.
The model file names no subsystems; reactions are grouped by the subsystem or pathway that their identifiers have in BiGG, VMH, KEGG or MetaCyc, so a group may be only a fragment of its pathway.

reaction | equation | compartment | EC | gene rule | PMID
DPPS: Decaprenyl synthase | Farnesyl diphosphate + 7 Isopentenyl diphosphate -> 7 Diphosphate + All trans Decaprenyl diphosphate | cytosol | 2.5.1.91 | WP_073060569.1 | -
UDPDPS: Undecaprenyl-diphosphate synthase | Isopentenyl diphosphate + All trans Decaprenyl diphosphate -> Diphosphate + Undecaprenyl diphosphate | cytosol | - | WP_073060569.1 | -
MECDPDH: 2C-methyl-D-erythritol 2,4 cyclodiphosphate dehydratase | 2-C-methyl-D-erythritol 2,4-cyclodiphosphate + H+ -> 1-hydroxy-2-methyl-2-(E)-butenyl 4-diphosphate + H2O | cytosol | - | WP_073064244.1 | -